Biotin biosynthesis in Sphingomonas suaedae

Class: Cofactor biosynthesis. Proteins placed by automatic annotation (unreviewed entries).

Sub-pathway: 7,8-diaminononanoate from 8-amino-7-oxononanoate (SAM route)
Step 1 of 1: adenosylmethionine--8-amino-7-oxononanoate transaminase (EC 2.6.1.62). Genes: bioA (FPZ54_00870, A0A518RBH8)
  (8S)-8-amino-7-oxononanoate + S-adenosyl-L-methionine = S-adenosyl-4-methylsulfanyl-2-oxobutanoate + (7R,8S)-7,8-diammoniononanoate [RHEA:16861]

Sub-pathway: biotin from 7,8-diaminononanoate
Step 2 of 2: biotin synthase (EC 2.8.1.6). Genes: bioB (FPZ54_01490, A0A518RBI3)
  (4R,5S)-dethiobiotin + (sulfur carrier)-SH + 2 reduced [2Fe-2S]-[ferredoxin] + 2 S-adenosyl-L-methionine = (sulfur carrier)-H + biotin + 2 5'-deoxyadenosine + 2 L-methionine + 2 oxidized [2Fe-2S]-[ferredoxin] [RHEA:22060]
